L-kynurenine degradation in Geodermatophilus africanus

Class: Amino-acid degradation. Proteins placed by automatic annotation (unreviewed entries).

Sub-pathway: L-alanine and anthranilate from L-kynurenine
Step 1 of 1: kynureninase (EC 3.7.1.3). Genes: kynU (SAMN05660209_03864, A0A1H3N5L4)
  3-hydroxy-L-kynurenine + H2O = 3-hydroxyanthranilate + L-alanine + H(+) [RHEA:25143]
  L-kynurenine + H2O = anthranilate + L-alanine + H(+) [RHEA:16813]
